One subsystem of ecModel_batch_improved (Yeast-Species-GEMs, ec_Eremothecium_sinecaudum_GEM), a genome-scale metabolic model of Eremothecium sinecaudum: 195 reactions and 17 genes (part 2 of 2).

104. PI 4-P phosphatase (1-18:1, 2-16:1), cell envelope, EC 3.1.3.-, 3.1.3.36
   1-phosphatidyl-1D-myo-inositol 4-phosphate (1-18:1, 2-16:1) + H2O → 1-phosphatidyl-1D-myo-inositol (1-18:1, 2-16:1) + phosphate  (cell envelope)
   Genes: AW171_hschr31547 [A0A120K1T0_9SACH] or A0A0X8HSP3_9SACH

105. PI 3,5-P2 phosphatase (1-16:0, 2-18:1), cell envelope, EC 3.1.3.-, 3.1.3.36
   H2O + 1-phosphatidyl-1D-myo-inositol 3,5-bisphosphate (1-16:0, 2-18:1) → phosphate + 1-phosphatidyl-1D-myo-inositol 3-phosphate (1-16:0, 2-18:1)  (cell envelope)
   Genes: AW171_hschr31547 [A0A120K1T0_9SACH] or A0A0X8HSP3_9SACH

106. PI 3-P phosphatase (1-16:0, 2-18:1), cell envelope, EC 3.1.3.-, 3.1.3.36
   H2O + 1-phosphatidyl-1D-myo-inositol 3-phosphate (1-16:0, 2-18:1) → 1-phosphatidyl-1D-myo-inositol (1-16:0, 2-18:1) + phosphate  (cell envelope)
   Genes: AW171_hschr31547 [A0A120K1T0_9SACH] or A0A0X8HSP3_9SACH

107. phosphatidylinositol 4-kinase (1-16:0, 2-18:1), cell envelope, EC 2.7.1.67
   ATP + 1-phosphatidyl-1D-myo-inositol (1-16:0, 2-18:1) → H+ + ADP + 1-phosphatidyl-1D-myo-inositol 4-phosphate (1-16:0, 2-18:1)  (cell envelope)
   Genes: A0A109UXH5_9SACH or A0A109V099_9SACH

108. PI 4-P 5-kinase (1-16:0, 2-18:1), cell envelope, EC 2.7.1.68
   ATP + 1-phosphatidyl-1D-myo-inositol 4-phosphate (1-16:0, 2-18:1) → H+ + ADP + 1-phosphatidyl-1D-myo-inositol 4,5-bisphosphate (1-16:0, 2-18:1)  (cell envelope)
   Genes: A0A109UXP8_9SACH

109. PI 4,5-P2 phosphatase (1-16:0, 2-18:1), cell envelope, EC 3.1.3.-, 3.1.3.36
   1-phosphatidyl-1D-myo-inositol 4,5-bisphosphate (1-16:0, 2-18:1) + H2O → 1-phosphatidyl-1D-myo-inositol 4-phosphate (1-16:0, 2-18:1) + phosphate  (cell envelope)
   Genes: AW171_hschr31547 [A0A120K1T0_9SACH] or A0A0X8HSP3_9SACH

110. PI 4-P phosphatase (1-16:0, 2-18:1), cell envelope, EC 3.1.3.-, 3.1.3.36
   1-phosphatidyl-1D-myo-inositol 4-phosphate (1-16:0, 2-18:1) + H2O → 1-phosphatidyl-1D-myo-inositol (1-16:0, 2-18:1) + phosphate  (cell envelope)
   Genes: AW171_hschr31547 [A0A120K1T0_9SACH] or A0A0X8HSP3_9SACH

111. PI 3,5-P2 phosphatase (1-16:1, 2-18:1), cell envelope, EC 3.1.3.-, 3.1.3.36
   H2O + 1-phosphatidyl-1D-myo-inositol 3,5-bisphosphate (1-16:1, 2-18:1) → phosphate + 1-phosphatidyl-1D-myo-inositol 3-phosphate (1-16:1, 2-18:1)  (cell envelope)
   Genes: AW171_hschr31547 [A0A120K1T0_9SACH] or A0A0X8HSP3_9SACH

112. PI 3-P phosphatase (1-16:1, 2-18:1), cell envelope, EC 3.1.3.-, 3.1.3.36
   H2O + 1-phosphatidyl-1D-myo-inositol 3-phosphate (1-16:1, 2-18:1) → 1-phosphatidyl-1D-myo-inositol (1-16:1, 2-18:1) + phosphate  (cell envelope)
   Genes: AW171_hschr31547 [A0A120K1T0_9SACH] or A0A0X8HSP3_9SACH

113. phosphatidylinositol 4-kinase (1-16:1, 2-18:1), cell envelope, EC 2.7.1.67
   ATP + 1-phosphatidyl-1D-myo-inositol (1-16:1, 2-18:1) → H+ + ADP + 1-phosphatidyl-1D-myo-inositol 4-phosphate (1-16:1, 2-18:1)  (cell envelope)
   Genes: A0A109UXH5_9SACH or A0A109V099_9SACH

114. PI 4-P 5-kinase (1-16:1, 2-18:1), cell envelope, EC 2.7.1.68
   ATP + 1-phosphatidyl-1D-myo-inositol 4-phosphate (1-16:1, 2-18:1) → H+ + ADP + 1-phosphatidyl-1D-myo-inositol 4,5-bisphosphate (1-16:1, 2-18:1)  (cell envelope)
   Genes: A0A109UXP8_9SACH

115. PI 4,5-P2 phosphatase (1-16:1, 2-18:1), cell envelope, EC 3.1.3.-, 3.1.3.36
   1-phosphatidyl-1D-myo-inositol 4,5-bisphosphate (1-16:1, 2-18:1) + H2O → 1-phosphatidyl-1D-myo-inositol 4-phosphate (1-16:1, 2-18:1) + phosphate  (cell envelope)
   Genes: AW171_hschr31547 [A0A120K1T0_9SACH] or A0A0X8HSP3_9SACH

116. PI 4-P phosphatase (1-16:1, 2-18:1), cell envelope, EC 3.1.3.-, 3.1.3.36
   1-phosphatidyl-1D-myo-inositol 4-phosphate (1-16:1, 2-18:1) + H2O → 1-phosphatidyl-1D-myo-inositol (1-16:1, 2-18:1) + phosphate  (cell envelope)
   Genes: AW171_hschr31547 [A0A120K1T0_9SACH] or A0A0X8HSP3_9SACH

117. PI 3,5-P2 phosphatase (1-18:0, 2-18:1), cell envelope, EC 3.1.3.-, 3.1.3.36
   H2O + 1-phosphatidyl-1D-myo-inositol 3,5-bisphosphate (1-18:0, 2-18:1) → phosphate + 1-phosphatidyl-1D-myo-inositol 3-phosphate (1-18:0, 2-18:1)  (cell envelope)
   Genes: AW171_hschr31547 [A0A120K1T0_9SACH] or A0A0X8HSP3_9SACH

118. PI 3-P phosphatase (1-18:0, 2-18:1), cell envelope, EC 3.1.3.-, 3.1.3.36
   H2O + 1-phosphatidyl-1D-myo-inositol 3-phosphate (1-18:0, 2-18:1) → 1-phosphatidyl-1D-myo-inositol (1-18:0, 2-18:1) + phosphate  (cell envelope)
   Genes: AW171_hschr31547 [A0A120K1T0_9SACH] or A0A0X8HSP3_9SACH

119. phosphatidylinositol 4-kinase (1-18:0, 2-18:1), cell envelope, EC 2.7.1.67
   ATP + 1-phosphatidyl-1D-myo-inositol (1-18:0, 2-18:1) → H+ + ADP + 1-phosphatidyl-1D-myo-inositol 4-phosphate (1-18:0, 2-18:1)  (cell envelope)
   Genes: A0A109UXH5_9SACH or A0A109V099_9SACH

120. PI 4-P 5-kinase (1-18:0, 2-18:1), cell envelope, EC 2.7.1.68
   ATP + 1-phosphatidyl-1D-myo-inositol 4-phosphate (1-18:0, 2-18:1) → H+ + ADP + 1-phosphatidyl-1D-myo-inositol 4,5-bisphosphate (1-18:0, 2-18:1)  (cell envelope)
   Genes: A0A109UXP8_9SACH

121. PI 4,5-P2 phosphatase (1-18:0, 2-18:1), cell envelope, EC 3.1.3.-, 3.1.3.36
   1-phosphatidyl-1D-myo-inositol 4,5-bisphosphate (1-18:0, 2-18:1) + H2O → 1-phosphatidyl-1D-myo-inositol 4-phosphate (1-18:0, 2-18:1) + phosphate  (cell envelope)
   Genes: AW171_hschr31547 [A0A120K1T0_9SACH] or A0A0X8HSP3_9SACH

122. PI 4-P phosphatase (1-18:0, 2-18:1), cell envelope, EC 3.1.3.-, 3.1.3.36
   1-phosphatidyl-1D-myo-inositol 4-phosphate (1-18:0, 2-18:1) + H2O → 1-phosphatidyl-1D-myo-inositol (1-18:0, 2-18:1) + phosphate  (cell envelope)
   Genes: AW171_hschr31547 [A0A120K1T0_9SACH] or A0A0X8HSP3_9SACH

123. PI 3,5-P2 phosphatase (1-18:1, 2-18:1), cell envelope, EC 3.1.3.-, 3.1.3.36
   H2O + 1-phosphatidyl-1D-myo-inositol 3,5-bisphosphate (1-18:1, 2-18:1) → phosphate + 1-phosphatidyl-1D-myo-inositol 3-phosphate (1-18:1, 2-18:1)  (cell envelope)
   Genes: AW171_hschr31547 [A0A120K1T0_9SACH] or A0A0X8HSP3_9SACH

124. PI 3-P phosphatase (1-18:1, 2-18:1), cell envelope, EC 3.1.3.-, 3.1.3.36
   H2O + 1-phosphatidyl-1D-myo-inositol 3-phosphate (1-18:1, 2-18:1) → 1-phosphatidyl-1D-myo-inositol (1-18:1, 2-18:1) + phosphate  (cell envelope)
   Genes: AW171_hschr31547 [A0A120K1T0_9SACH] or A0A0X8HSP3_9SACH

125. phosphatidylinositol 4-kinase (1-18:1, 2-18:1), cell envelope, EC 2.7.1.67
   ATP + 1-phosphatidyl-1D-myo-inositol (1-18:1, 2-18:1) → H+ + ADP + 1-phosphatidyl-1D-myo-inositol 4-phosphate (1-18:1, 2-18:1)  (cell envelope)
   Genes: A0A109UXH5_9SACH or A0A109V099_9SACH

126. PI 4-P 5-kinase (1-18:1, 2-18:1), cell envelope, EC 2.7.1.68
   ATP + 1-phosphatidyl-1D-myo-inositol 4-phosphate (1-18:1, 2-18:1) → H+ + ADP + 1-phosphatidyl-1D-myo-inositol 4,5-bisphosphate (1-18:1, 2-18:1)  (cell envelope)
   Genes: A0A109UXP8_9SACH

127. PI 4,5-P2 phosphatase (1-18:1, 2-18:1), cell envelope, EC 3.1.3.-, 3.1.3.36
   1-phosphatidyl-1D-myo-inositol 4,5-bisphosphate (1-18:1, 2-18:1) + H2O → 1-phosphatidyl-1D-myo-inositol 4-phosphate (1-18:1, 2-18:1) + phosphate  (cell envelope)
   Genes: AW171_hschr31547 [A0A120K1T0_9SACH] or A0A0X8HSP3_9SACH

128. PI 4-P phosphatase (1-18:1, 2-18:1), cell envelope, EC 3.1.3.-, 3.1.3.36
   1-phosphatidyl-1D-myo-inositol 4-phosphate (1-18:1, 2-18:1) + H2O → 1-phosphatidyl-1D-myo-inositol (1-18:1, 2-18:1) + phosphate  (cell envelope)
   Genes: AW171_hschr31547 [A0A120K1T0_9SACH] or A0A0X8HSP3_9SACH

129. PI 3,5-P2 phosphatase (1-16:0, 2-16:1), cytoplasm, EC 3.1.3.-, 3.1.3.36
   H2O + 1-phosphatidyl-1D-myo-inositol 3,5-bisphosphate (1-16:0, 2-16:1) → phosphate + 1-phosphatidyl-1D-myo-inositol 3-phosphate (1-16:0, 2-16:1)  (cytoplasm)
   Genes: AW171_hschr31547 [A0A120K1T0_9SACH] or A0A0X8HSP3_9SACH

130. PI 3-P phosphatase (1-16:0, 2-16:1), cytoplasm, EC 3.1.3.-, 3.1.3.36, 3.1.3.64
   H2O + 1-phosphatidyl-1D-myo-inositol 3-phosphate (1-16:0, 2-16:1) → phosphate + 1-phosphatidyl-1D-myo-inositol (1-16:0, 2-16:1)  (cytoplasm)
   Genes: AW171_hschr31547 [A0A120K1T0_9SACH] or A0A0X8HSP3_9SACH or A0A120K250_9SACH

131. PI 3,5-P2 phosphatase (1-16:1, 2-16:1), cytoplasm, EC 3.1.3.-, 3.1.3.36
   H2O + 1-phosphatidyl-1D-myo-inositol 3,5-bisphosphate (1-16:1, 2-16:1) → phosphate + 1-phosphatidyl-1D-myo-inositol 3-phosphate (1-16:1, 2-16:1)  (cytoplasm)
   Genes: AW171_hschr31547 [A0A120K1T0_9SACH] or A0A0X8HSP3_9SACH

132. PI 3-P phosphatase (1-16:1, 2-16:1), cytoplasm, EC 3.1.3.-, 3.1.3.36, 3.1.3.64
   H2O + 1-phosphatidyl-1D-myo-inositol 3-phosphate (1-16:1, 2-16:1) → phosphate + 1-phosphatidyl-1D-myo-inositol (1-16:1, 2-16:1)  (cytoplasm)
   Genes: AW171_hschr31547 [A0A120K1T0_9SACH] or A0A0X8HSP3_9SACH or A0A120K250_9SACH

133. PI 3,5-P2 phosphatase (1-18:0, 2-16:1), cytoplasm, EC 3.1.3.-, 3.1.3.36
   H2O + 1-phosphatidyl-1D-myo-inositol 3,5-bisphosphate (1-18:0, 2-16:1) → phosphate + 1-phosphatidyl-1D-myo-inositol 3-phosphate (1-18:0, 2-16:1)  (cytoplasm)
   Genes: AW171_hschr31547 [A0A120K1T0_9SACH] or A0A0X8HSP3_9SACH

134. PI 3-P phosphatase (1-18:0, 2-16:1), cytoplasm, EC 3.1.3.-, 3.1.3.36, 3.1.3.64
   H2O + 1-phosphatidyl-1D-myo-inositol 3-phosphate (1-18:0, 2-16:1) → phosphate + 1-phosphatidyl-1D-myo-inositol (1-18:0, 2-16:1)  (cytoplasm)
   Genes: AW171_hschr31547 [A0A120K1T0_9SACH] or A0A0X8HSP3_9SACH or A0A120K250_9SACH

135. PI 3,5-P2 phosphatase (1-18:1, 2-16:1), cytoplasm, EC 3.1.3.-, 3.1.3.36
   H2O + 1-phosphatidyl-1D-myo-inositol 3,5-bisphosphate (1-18:1, 2-16:1) → phosphate + 1-phosphatidyl-1D-myo-inositol 3-phosphate (1-18:1, 2-16:1)  (cytoplasm)
   Genes: AW171_hschr31547 [A0A120K1T0_9SACH] or A0A0X8HSP3_9SACH

136. PI 3-P phosphatase (1-18:1, 2-16:1), cytoplasm, EC 3.1.3.-, 3.1.3.36, 3.1.3.64
   H2O + 1-phosphatidyl-1D-myo-inositol 3-phosphate (1-18:1, 2-16:1) → phosphate + 1-phosphatidyl-1D-myo-inositol (1-18:1, 2-16:1)  (cytoplasm)
   Genes: AW171_hschr31547 [A0A120K1T0_9SACH] or A0A0X8HSP3_9SACH or A0A120K250_9SACH

137. PI 3,5-P2 phosphatase (1-16:0, 2-18:1), cytoplasm, EC 3.1.3.-, 3.1.3.36
   H2O + 1-phosphatidyl-1D-myo-inositol 3,5-bisphosphate (1-16:0, 2-18:1) → phosphate + 1-phosphatidyl-1D-myo-inositol 3-phosphate (1-16:0, 2-18:1)  (cytoplasm)
   Genes: AW171_hschr31547 [A0A120K1T0_9SACH] or A0A0X8HSP3_9SACH

138. PI 3-P phosphatase (1-16:0, 2-18:1), cytoplasm, EC 3.1.3.-, 3.1.3.36, 3.1.3.64
   H2O + 1-phosphatidyl-1D-myo-inositol 3-phosphate (1-16:0, 2-18:1) → phosphate + 1-phosphatidyl-1D-myo-inositol (1-16:0, 2-18:1)  (cytoplasm)
   Genes: AW171_hschr31547 [A0A120K1T0_9SACH] or A0A0X8HSP3_9SACH or A0A120K250_9SACH

139. PI 3,5-P2 phosphatase (1-16:1, 2-18:1), cytoplasm, EC 3.1.3.-, 3.1.3.36
   H2O + 1-phosphatidyl-1D-myo-inositol 3,5-bisphosphate (1-16:1, 2-18:1) → phosphate + 1-phosphatidyl-1D-myo-inositol 3-phosphate (1-16:1, 2-18:1)  (cytoplasm)
   Genes: AW171_hschr31547 [A0A120K1T0_9SACH] or A0A0X8HSP3_9SACH

140. PI 3-P phosphatase (1-16:1, 2-18:1), cytoplasm, EC 3.1.3.-, 3.1.3.36, 3.1.3.64
   H2O + 1-phosphatidyl-1D-myo-inositol 3-phosphate (1-16:1, 2-18:1) → phosphate + 1-phosphatidyl-1D-myo-inositol (1-16:1, 2-18:1)  (cytoplasm)
   Genes: AW171_hschr31547 [A0A120K1T0_9SACH] or A0A0X8HSP3_9SACH or A0A120K250_9SACH

141. PI 3,5-P2 phosphatase (1-18:0, 2-18:1), cytoplasm, EC 3.1.3.-, 3.1.3.36
   H2O + 1-phosphatidyl-1D-myo-inositol 3,5-bisphosphate (1-18:0, 2-18:1) → phosphate + 1-phosphatidyl-1D-myo-inositol 3-phosphate (1-18:0, 2-18:1)  (cytoplasm)
   Genes: AW171_hschr31547 [A0A120K1T0_9SACH] or A0A0X8HSP3_9SACH

142. PI 3-P phosphatase (1-18:0, 2-18:1), cytoplasm, EC 3.1.3.-, 3.1.3.36, 3.1.3.64
   H2O + 1-phosphatidyl-1D-myo-inositol 3-phosphate (1-18:0, 2-18:1) → phosphate + 1-phosphatidyl-1D-myo-inositol (1-18:0, 2-18:1)  (cytoplasm)
   Genes: AW171_hschr31547 [A0A120K1T0_9SACH] or A0A0X8HSP3_9SACH or A0A120K250_9SACH

143. PI 3,5-P2 phosphatase (1-18:1, 2-18:1), cytoplasm, EC 3.1.3.-, 3.1.3.36
   H2O + 1-phosphatidyl-1D-myo-inositol 3,5-bisphosphate (1-18:1, 2-18:1) → phosphate + 1-phosphatidyl-1D-myo-inositol 3-phosphate (1-18:1, 2-18:1)  (cytoplasm)
   Genes: AW171_hschr31547 [A0A120K1T0_9SACH] or A0A0X8HSP3_9SACH

144. PI 3-P phosphatase (1-18:1, 2-18:1), cytoplasm, EC 3.1.3.-, 3.1.3.36, 3.1.3.64
   H2O + 1-phosphatidyl-1D-myo-inositol 3-phosphate (1-18:1, 2-18:1) → phosphate + 1-phosphatidyl-1D-myo-inositol (1-18:1, 2-18:1)  (cytoplasm)
   Genes: AW171_hschr31547 [A0A120K1T0_9SACH] or A0A0X8HSP3_9SACH or A0A120K250_9SACH

145. PI 4,5-P2 phosphatase (1-16:0, 2-16:1), cytoplasm, EC 3.1.3.-, 3.1.3.36
   H2O + 1-phosphatidyl-1D-myo-inositol 4,5-bisphosphate (1-16:0, 2-16:1) → phosphate + 1-phosphatidyl-1D-myo-inositol 4-phosphate (1-16:0, 2-16:1)  (cytoplasm)
   Genes: AW171_hschr31547 [A0A120K1T0_9SACH] or A0A0X8HSP3_9SACH

146. PI 4-P phosphatase (1-16:0, 2-16:1), cytoplasm, EC 3.1.3.-, 3.1.3.36
   H2O + 1-phosphatidyl-1D-myo-inositol 4-phosphate (1-16:0, 2-16:1) → phosphate + 1-phosphatidyl-1D-myo-inositol (1-16:0, 2-16:1)  (cytoplasm)
   Genes: AW171_hschr31547 [A0A120K1T0_9SACH] or A0A0X8HSP3_9SACH

147. PI 4,5-P2 phosphatase (1-16:1, 2-16:1), cytoplasm, EC 3.1.3.-, 3.1.3.36
   H2O + 1-phosphatidyl-1D-myo-inositol 4,5-bisphosphate (1-16:1, 2-16:1) → phosphate + 1-phosphatidyl-1D-myo-inositol 4-phosphate (1-16:1, 2-16:1)  (cytoplasm)
   Genes: AW171_hschr31547 [A0A120K1T0_9SACH] or A0A0X8HSP3_9SACH

148. PI 4-P phosphatase (1-16:1, 2-16:1), cytoplasm, EC 3.1.3.-, 3.1.3.36
   H2O + 1-phosphatidyl-1D-myo-inositol 4-phosphate (1-16:1, 2-16:1) → phosphate + 1-phosphatidyl-1D-myo-inositol (1-16:1, 2-16:1)  (cytoplasm)
   Genes: AW171_hschr31547 [A0A120K1T0_9SACH] or A0A0X8HSP3_9SACH

149. PI 4,5-P2 phosphatase (1-18:0, 2-16:1), cytoplasm, EC 3.1.3.-, 3.1.3.36
   H2O + 1-phosphatidyl-1D-myo-inositol 4,5-bisphosphate (1-18:0, 2-16:1) → phosphate + 1-phosphatidyl-1D-myo-inositol 4-phosphate (1-18:0, 2-16:1)  (cytoplasm)
   Genes: AW171_hschr31547 [A0A120K1T0_9SACH] or A0A0X8HSP3_9SACH

150. PI 4-P phosphatase (1-18:0, 2-16:1), cytoplasm, EC 3.1.3.-, 3.1.3.36
   H2O + 1-phosphatidyl-1D-myo-inositol 4-phosphate (1-18:0, 2-16:1) → phosphate + 1-phosphatidyl-1D-myo-inositol (1-18:0, 2-16:1)  (cytoplasm)
   Genes: AW171_hschr31547 [A0A120K1T0_9SACH] or A0A0X8HSP3_9SACH

151. PI 4,5-P2 phosphatase (1-18:1, 2-16:1), cytoplasm, EC 3.1.3.-, 3.1.3.36
   H2O + 1-phosphatidyl-1D-myo-inositol 4,5-bisphosphate (1-18:1, 2-16:1) → phosphate + 1-phosphatidyl-1D-myo-inositol 4-phosphate (1-18:1, 2-16:1)  (cytoplasm)
   Genes: AW171_hschr31547 [A0A120K1T0_9SACH] or A0A0X8HSP3_9SACH

152. PI 4-P phosphatase (1-18:1, 2-16:1), cytoplasm, EC 3.1.3.-, 3.1.3.36
   H2O + 1-phosphatidyl-1D-myo-inositol 4-phosphate (1-18:1, 2-16:1) → phosphate + 1-phosphatidyl-1D-myo-inositol (1-18:1, 2-16:1)  (cytoplasm)
   Genes: AW171_hschr31547 [A0A120K1T0_9SACH] or A0A0X8HSP3_9SACH

153. PI 4,5-P2 phosphatase (1-16:0, 2-18:1), cytoplasm, EC 3.1.3.-, 3.1.3.36
   H2O + 1-phosphatidyl-1D-myo-inositol 4,5-bisphosphate (1-16:0, 2-18:1) → phosphate + 1-phosphatidyl-1D-myo-inositol 4-phosphate (1-16:0, 2-18:1)  (cytoplasm)
   Genes: AW171_hschr31547 [A0A120K1T0_9SACH] or A0A0X8HSP3_9SACH

154. PI 4-P phosphatase (1-16:0, 2-18:1), cytoplasm, EC 3.1.3.-, 3.1.3.36
   H2O + 1-phosphatidyl-1D-myo-inositol 4-phosphate (1-16:0, 2-18:1) → phosphate + 1-phosphatidyl-1D-myo-inositol (1-16:0, 2-18:1)  (cytoplasm)
   Genes: AW171_hschr31547 [A0A120K1T0_9SACH] or A0A0X8HSP3_9SACH

155. PI 4,5-P2 phosphatase (1-16:1, 2-18:1), cytoplasm, EC 3.1.3.-, 3.1.3.36
   H2O + 1-phosphatidyl-1D-myo-inositol 4,5-bisphosphate (1-16:1, 2-18:1) → phosphate + 1-phosphatidyl-1D-myo-inositol 4-phosphate (1-16:1, 2-18:1)  (cytoplasm)
   Genes: AW171_hschr31547 [A0A120K1T0_9SACH] or A0A0X8HSP3_9SACH

156. PI 4-P phosphatase (1-16:1, 2-18:1), cytoplasm, EC 3.1.3.-, 3.1.3.36
   H2O + 1-phosphatidyl-1D-myo-inositol 4-phosphate (1-16:1, 2-18:1) → phosphate + 1-phosphatidyl-1D-myo-inositol (1-16:1, 2-18:1)  (cytoplasm)
   Genes: AW171_hschr31547 [A0A120K1T0_9SACH] or A0A0X8HSP3_9SACH

157. PI 4,5-P2 phosphatase (1-18:0, 2-18:1), cytoplasm, EC 3.1.3.-, 3.1.3.36
   H2O + 1-phosphatidyl-1D-myo-inositol 4,5-bisphosphate (1-18:0, 2-18:1) → phosphate + 1-phosphatidyl-1D-myo-inositol 4-phosphate (1-18:0, 2-18:1)  (cytoplasm)
   Genes: AW171_hschr31547 [A0A120K1T0_9SACH] or A0A0X8HSP3_9SACH

158. PI 4-P phosphatase (1-18:0, 2-18:1), cytoplasm, EC 3.1.3.-, 3.1.3.36
   H2O + 1-phosphatidyl-1D-myo-inositol 4-phosphate (1-18:0, 2-18:1) → phosphate + 1-phosphatidyl-1D-myo-inositol (1-18:0, 2-18:1)  (cytoplasm)
   Genes: AW171_hschr31547 [A0A120K1T0_9SACH] or A0A0X8HSP3_9SACH

159. PI 4,5-P2 phosphatase (1-18:1, 2-18:1), cytoplasm, EC 3.1.3.-, 3.1.3.36
   H2O + 1-phosphatidyl-1D-myo-inositol 4,5-bisphosphate (1-18:1, 2-18:1) → phosphate + 1-phosphatidyl-1D-myo-inositol 4-phosphate (1-18:1, 2-18:1)  (cytoplasm)
   Genes: AW171_hschr31547 [A0A120K1T0_9SACH] or A0A0X8HSP3_9SACH

160. PI 4-P phosphatase (1-18:1, 2-18:1), cytoplasm, EC 3.1.3.-, 3.1.3.36
   H2O + 1-phosphatidyl-1D-myo-inositol 4-phosphate (1-18:1, 2-18:1) → phosphate + 1-phosphatidyl-1D-myo-inositol (1-18:1, 2-18:1)  (cytoplasm)
   Genes: AW171_hschr31547 [A0A120K1T0_9SACH] or A0A0X8HSP3_9SACH

161. PI 4,5-P2 phosphatase (1-16:0, 2-16:1), ER membrane, EC 3.1.3.36
   H2O + 1-phosphatidyl-1D-myo-inositol 4,5-bisphosphate (1-16:0, 2-16:1) → phosphate + 1-phosphatidyl-1D-myo-inositol 4-phosphate (1-16:0, 2-16:1)  (endoplasmic reticulum membrane)
   Genes: A0A120K2P0_9SACH

162. PI 4-P phosphatase (1-16:0, 2-16:1), ER membrane, EC 3.1.3.-
   H2O + 1-phosphatidyl-1D-myo-inositol 4-phosphate (1-16:0, 2-16:1) → phosphate + 1-phosphatidyl-1D-myo-inositol (1-16:0, 2-16:1)  (endoplasmic reticulum membrane)
   Genes: A0A0X8HU88_9SACH

163. PI 4,5-P2 phosphatase (1-16:1, 2-16:1), ER membrane, EC 3.1.3.36
   H2O + 1-phosphatidyl-1D-myo-inositol 4,5-bisphosphate (1-16:1, 2-16:1) → phosphate + 1-phosphatidyl-1D-myo-inositol 4-phosphate (1-16:1, 2-16:1)  (endoplasmic reticulum membrane)
   Genes: A0A120K2P0_9SACH

164. PI 4-P phosphatase (1-16:1, 2-16:1), ER membrane, EC 3.1.3.-
   H2O + 1-phosphatidyl-1D-myo-inositol 4-phosphate (1-16:1, 2-16:1) → phosphate + 1-phosphatidyl-1D-myo-inositol (1-16:1, 2-16:1)  (endoplasmic reticulum membrane)
   Genes: A0A0X8HU88_9SACH

165. PI 4,5-P2 phosphatase (1-18:0, 2-16:1), ER membrane, EC 3.1.3.36
   H2O + 1-phosphatidyl-1D-myo-inositol 4,5-bisphosphate (1-18:0, 2-16:1) → phosphate + 1-phosphatidyl-1D-myo-inositol 4-phosphate (1-18:0, 2-16:1)  (endoplasmic reticulum membrane)
   Genes: A0A120K2P0_9SACH

166. PI 4-P phosphatase (1-18:0, 2-16:1), ER membrane, EC 3.1.3.-
   H2O + 1-phosphatidyl-1D-myo-inositol 4-phosphate (1-18:0, 2-16:1) → phosphate + 1-phosphatidyl-1D-myo-inositol (1-18:0, 2-16:1)  (endoplasmic reticulum membrane)
   Genes: A0A0X8HU88_9SACH

167. PI 4,5-P2 phosphatase (1-18:1, 2-16:1), ER membrane, EC 3.1.3.36
   H2O + 1-phosphatidyl-1D-myo-inositol 4,5-bisphosphate (1-18:1, 2-16:1) → phosphate + 1-phosphatidyl-1D-myo-inositol 4-phosphate (1-18:1, 2-16:1)  (endoplasmic reticulum membrane)
   Genes: A0A120K2P0_9SACH

168. PI 4-P phosphatase (1-18:1, 2-16:1), ER membrane, EC 3.1.3.-
   H2O + 1-phosphatidyl-1D-myo-inositol 4-phosphate (1-18:1, 2-16:1) → phosphate + 1-phosphatidyl-1D-myo-inositol (1-18:1, 2-16:1)  (endoplasmic reticulum membrane)
   Genes: A0A0X8HU88_9SACH

169. PI 4,5-P2 phosphatase (1-16:0, 2-18:1), ER membrane, EC 3.1.3.36
   H2O + 1-phosphatidyl-1D-myo-inositol 4,5-bisphosphate (1-16:0, 2-18:1) → phosphate + 1-phosphatidyl-1D-myo-inositol 4-phosphate (1-16:0, 2-18:1)  (endoplasmic reticulum membrane)
   Genes: A0A120K2P0_9SACH

170. PI 4-P phosphatase (1-16:0, 2-18:1), ER membrane, EC 3.1.3.-
   H2O + 1-phosphatidyl-1D-myo-inositol 4-phosphate (1-16:0, 2-18:1) → phosphate + 1-phosphatidyl-1D-myo-inositol (1-16:0, 2-18:1)  (endoplasmic reticulum membrane)
   Genes: A0A0X8HU88_9SACH

171. PI 4,5-P2 phosphatase (1-16:1, 2-18:1), ER membrane, EC 3.1.3.36
   H2O + 1-phosphatidyl-1D-myo-inositol 4,5-bisphosphate (1-16:1, 2-18:1) → phosphate + 1-phosphatidyl-1D-myo-inositol 4-phosphate (1-16:1, 2-18:1)  (endoplasmic reticulum membrane)
   Genes: A0A120K2P0_9SACH

172. PI 4-P phosphatase (1-16:1, 2-18:1), ER membrane, EC 3.1.3.-
   H2O + 1-phosphatidyl-1D-myo-inositol 4-phosphate (1-16:1, 2-18:1) → phosphate + 1-phosphatidyl-1D-myo-inositol (1-16:1, 2-18:1)  (endoplasmic reticulum membrane)
   Genes: A0A0X8HU88_9SACH

173. PI 4,5-P2 phosphatase (1-18:0, 2-18:1), ER membrane, EC 3.1.3.36
   H2O + 1-phosphatidyl-1D-myo-inositol 4,5-bisphosphate (1-18:0, 2-18:1) → phosphate + 1-phosphatidyl-1D-myo-inositol 4-phosphate (1-18:0, 2-18:1)  (endoplasmic reticulum membrane)
   Genes: A0A120K2P0_9SACH

174. PI 4-P phosphatase (1-18:0, 2-18:1), ER membrane, EC 3.1.3.-
   H2O + 1-phosphatidyl-1D-myo-inositol 4-phosphate (1-18:0, 2-18:1) → phosphate + 1-phosphatidyl-1D-myo-inositol (1-18:0, 2-18:1)  (endoplasmic reticulum membrane)
   Genes: A0A0X8HU88_9SACH

175. PI 4,5-P2 phosphatase (1-18:1, 2-18:1), ER membrane, EC 3.1.3.36
   H2O + 1-phosphatidyl-1D-myo-inositol 4,5-bisphosphate (1-18:1, 2-18:1) → phosphate + 1-phosphatidyl-1D-myo-inositol 4-phosphate (1-18:1, 2-18:1)  (endoplasmic reticulum membrane)
   Genes: A0A120K2P0_9SACH

176. PI 4-P phosphatase (1-18:1, 2-18:1), ER membrane, EC 3.1.3.-
   H2O + 1-phosphatidyl-1D-myo-inositol 4-phosphate (1-18:1, 2-18:1) → phosphate + 1-phosphatidyl-1D-myo-inositol (1-18:1, 2-18:1)  (endoplasmic reticulum membrane)
   Genes: A0A0X8HU88_9SACH

177. inositol-1,3,4,5,6-pentakisphosphate 2-kinase (No1)
   ATP [nucleus] + H+ [nucleus] + myo-inositol 1,3,4,5,6-pentakisphosphate [nucleus] + 0.00037844 prot_A0A125RE28 [cytoplasm] → ADP [nucleus] + myo-inositol hexakisphosphate [nucleus]
   Genes: A0A125RE28_9SACH

178. PI synthase (1-16:0, 2-16:1), ER membrane (No1)
   CDP-diacylglycerol (1-16:0, 2-16:1) [endoplasmic reticulum membrane] + myo-inositol [endoplasmic reticulum membrane] + 0.00061275 prot_A0A120K2M1 [cytoplasm] → H+ [endoplasmic reticulum membrane] + CMP [endoplasmic reticulum membrane] + 1-phosphatidyl-1D-myo-inositol (1-16:0, 2-16:1) [endoplasmic reticulum membrane]
   Genes: A0A120K2M1_9SACH

179. PI synthase (1-16:1, 2-16:1), ER membrane (No1)
   CDP-diacylglycerol (1-16:1, 2-16:1) [endoplasmic reticulum membrane] + myo-inositol [endoplasmic reticulum membrane] + 0.00061275 prot_A0A120K2M1 [cytoplasm] → H+ [endoplasmic reticulum membrane] + CMP [endoplasmic reticulum membrane] + 1-phosphatidyl-1D-myo-inositol (1-16:1, 2-16:1) [endoplasmic reticulum membrane]
   Genes: A0A120K2M1_9SACH

180. PI synthase (1-18:0, 2-16:1), ER membrane (No1)
   CDP-diacylglycerol (1-18:0, 2-16:1) [endoplasmic reticulum membrane] + myo-inositol [endoplasmic reticulum membrane] + 0.00061275 prot_A0A120K2M1 [cytoplasm] → H+ [endoplasmic reticulum membrane] + CMP [endoplasmic reticulum membrane] + 1-phosphatidyl-1D-myo-inositol (1-18:0, 2-16:1) [endoplasmic reticulum membrane]
   Genes: A0A120K2M1_9SACH

181. PI synthase (1-18:1, 2-16:1), ER membrane (No1)
   CDP-diacylglycerol (1-18:1, 2-16:1) [endoplasmic reticulum membrane] + myo-inositol [endoplasmic reticulum membrane] + 0.00061275 prot_A0A120K2M1 [cytoplasm] → H+ [endoplasmic reticulum membrane] + CMP [endoplasmic reticulum membrane] + 1-phosphatidyl-1D-myo-inositol (1-18:1, 2-16:1) [endoplasmic reticulum membrane]
   Genes: A0A120K2M1_9SACH

182. PI synthase (1-16:0, 2-18:1), ER membrane (No1)
   CDP-diacylglycerol (1-16:0, 2-18:1) [endoplasmic reticulum membrane] + myo-inositol [endoplasmic reticulum membrane] + 0.00061275 prot_A0A120K2M1 [cytoplasm] → H+ [endoplasmic reticulum membrane] + CMP [endoplasmic reticulum membrane] + 1-phosphatidyl-1D-myo-inositol (1-16:0, 2-18:1) [endoplasmic reticulum membrane]
   Genes: A0A120K2M1_9SACH

183. PI synthase (1-16:1, 2-18:1), ER membrane (No1)
   CDP-diacylglycerol (1-16:1, 2-18:1) [endoplasmic reticulum membrane] + myo-inositol [endoplasmic reticulum membrane] + 0.00061275 prot_A0A120K2M1 [cytoplasm] → H+ [endoplasmic reticulum membrane] + CMP [endoplasmic reticulum membrane] + 1-phosphatidyl-1D-myo-inositol (1-16:1, 2-18:1) [endoplasmic reticulum membrane]
   Genes: A0A120K2M1_9SACH

184. PI synthase (1-18:0, 2-18:1), ER membrane (No1)
   CDP-diacylglycerol (1-18:0, 2-18:1) [endoplasmic reticulum membrane] + myo-inositol [endoplasmic reticulum membrane] + 0.00061275 prot_A0A120K2M1 [cytoplasm] → H+ [endoplasmic reticulum membrane] + CMP [endoplasmic reticulum membrane] + 1-phosphatidyl-1D-myo-inositol (1-18:0, 2-18:1) [endoplasmic reticulum membrane]
   Genes: A0A120K2M1_9SACH

185. PI synthase (1-18:1, 2-18:1), ER membrane (No1)
   CDP-diacylglycerol (1-18:1, 2-18:1) [endoplasmic reticulum membrane] + myo-inositol [endoplasmic reticulum membrane] + 0.00061275 prot_A0A120K2M1 [cytoplasm] → H+ [endoplasmic reticulum membrane] + CMP [endoplasmic reticulum membrane] + 1-phosphatidyl-1D-myo-inositol (1-18:1, 2-18:1) [endoplasmic reticulum membrane]
   Genes: A0A120K2M1_9SACH

186. PI 4,5-P2 phospholipase C (1-16:0, 2-16:1), cytoplasm (No1)
   H2O + 1-phosphatidyl-1D-myo-inositol 4,5-bisphosphate (1-16:0, 2-16:1) + 3.2023e-07 prot_A0A0X8HRL3 → H+ + diglyceride (1-16:0, 2-16:1) + 1D-myo-inositol 1,4,5-trisphosphate  (cytoplasm)
   Genes: A0A0X8HRL3_9SACH

187. PI 4,5-P2 phospholipase C (1-16:1, 2-16:1), cytoplasm (No1)
   H2O + 1-phosphatidyl-1D-myo-inositol 4,5-bisphosphate (1-16:1, 2-16:1) + 3.2023e-07 prot_A0A0X8HRL3 → H+ + 1D-myo-inositol 1,4,5-trisphosphate + diglyceride (1-16:1, 2-16:1)  (cytoplasm)
   Genes: A0A0X8HRL3_9SACH

188. PI 4,5-P2 phospholipase C (1-18:0, 2-16:1), cytoplasm (No1)
   H2O + 1-phosphatidyl-1D-myo-inositol 4,5-bisphosphate (1-18:0, 2-16:1) + 3.2023e-07 prot_A0A0X8HRL3 → H+ + 1D-myo-inositol 1,4,5-trisphosphate + diglyceride (1-18:0, 2-16:1)  (cytoplasm)
   Genes: A0A0X8HRL3_9SACH

189. PI 4,5-P2 phospholipase C (1-18:1, 2-16:1), cytoplasm (No1)
   H2O + 1-phosphatidyl-1D-myo-inositol 4,5-bisphosphate (1-18:1, 2-16:1) + 3.2023e-07 prot_A0A0X8HRL3 → H+ + 1D-myo-inositol 1,4,5-trisphosphate + diglyceride (1-18:1, 2-16:1)  (cytoplasm)
   Genes: A0A0X8HRL3_9SACH

190. PI 4,5-P2 phospholipase C (1-16:0, 2-18:1), cytoplasm (No1)
   H2O + 1-phosphatidyl-1D-myo-inositol 4,5-bisphosphate (1-16:0, 2-18:1) + 3.2023e-07 prot_A0A0X8HRL3 → H+ + 1D-myo-inositol 1,4,5-trisphosphate + diglyceride (1-16:0, 2-18:1)  (cytoplasm)
   Genes: A0A0X8HRL3_9SACH

191. PI 4,5-P2 phospholipase C (1-16:1, 2-18:1), cytoplasm (No1)
   H2O + 1-phosphatidyl-1D-myo-inositol 4,5-bisphosphate (1-16:1, 2-18:1) + 3.2023e-07 prot_A0A0X8HRL3 → H+ + 1D-myo-inositol 1,4,5-trisphosphate + diglyceride (1-16:1, 2-18:1)  (cytoplasm)
   Genes: A0A0X8HRL3_9SACH

192. PI 4,5-P2 phospholipase C (1-18:0, 2-18:1), cytoplasm (No1)
   H2O + 1-phosphatidyl-1D-myo-inositol 4,5-bisphosphate (1-18:0, 2-18:1) + 3.2023e-07 prot_A0A0X8HRL3 → H+ + 1D-myo-inositol 1,4,5-trisphosphate + diglyceride (1-18:0, 2-18:1)  (cytoplasm)
   Genes: A0A0X8HRL3_9SACH

193. PI 4,5-P2 phospholipase C (1-18:1, 2-18:1), cytoplasm (No1)
   H2O + 1-phosphatidyl-1D-myo-inositol 4,5-bisphosphate (1-18:1, 2-18:1) + 3.2023e-07 prot_A0A0X8HRL3 → H+ + 1D-myo-inositol 1,4,5-trisphosphate + diglyceride (1-18:1, 2-18:1)  (cytoplasm)
   Genes: A0A0X8HRL3_9SACH

194. triose-phosphate isomerase (No1)
   dihydroxyacetone phosphate + 5.5556e-07 prot_A0A109V039 → glyceraldehyde 3-phosphate  (cytoplasm)
   Genes: A0A109V039_9SACH

195. triose-phosphate isomerase (reversible) (No1)
   glyceraldehyde 3-phosphate + 1.6633e-08 prot_A0A109V039 → dihydroxyacetone phosphate  (cytoplasm)
   Genes: A0A109V039_9SACH

Subsystem: Inositol phosphate metabolism